One subsystem of EMBL GEMs Porphyromonas bennonis DSM 23058 JCM 16335, a genome-scale metabolic model of Porphyromonas bennonis DSM 23058 JCM 16335: 3 reactions and 1 gene.
The model file names no subsystems; reactions are grouped by the subsystem or pathway that their identifiers have in BiGG, VMH, KEGG or MetaCyc, so a group may be only a fragment of its pathway.

1. Galactose 1 phosphate uridylyltransferase, EC 2.7.7.64
   Alpha-D-Galactose 1-phosphate + H+ + UTP <-> Diphosphate + UDPgalactose  (cytosol)

2. Beta-glucuronidase (tryptophanyl)
   H2O + Tryptophanyl-beta-D-glucuronide -> D-Glucuronate + H+ + L-Tryptophan  (cytosol)
   Genes: WP_018106448.1

3. Glucuronosyltransferase (tryptophanyl)
   L-Tryptophan + UDP-D-glucuronate <-> UDP + Tryptophanyl-beta-D-glucuronide  (cytosol)

Subsystem: Galactose metabolism